Folate Metabolism in Planococcus maritimus Y42
Subsystem of EMBL GEMs Planococcus maritimus Y42, a genome-scale metabolic model of Planococcus maritimus Y42. It holds 9 reactions and 13 genes.
The model file names no subsystems; reactions are grouped by the subsystem or pathway that their identifiers have in BiGG, VMH, KEGG or MetaCyc, so a group may be only a fragment of its pathway.

1. Alkaline phosphatase  Dihydroneopterin (AKP1), EC 3.1.3.1
   2-Amino-4-hydroxy-6-(erythro-1,2,3-trihydroxypropyl)dihydropteridine triphosphate + 3 H2O -> Dihydroneopterin + 2 H+ + 3 Phosphate  (cytosol)
   Genes: WP_077588075.1 or WP_077588155.1

2. Dihydrofolate reductase (DHFOR2)
   7,8-Dihydrofolate + NADP+ <-> NADPH + Folate  (cytosol)
   Genes: WP_077589418.1

3. Glycolaldehyde dehydrogenase (GCALDD), EC 1.2.1.21
   Glycolaldehyde + H2O + NAD+ -> Glycolate + 2 H+ + NADH  (cytosol)
   Genes: WP_077587992.1 or WP_077588632.1 or WP_077589046.1 or WP_077589496.1

4. 2-amino-4-hydroxy-6-hydroxymethyldihydropteridine diphosphokinase (HPPK)
   ATP + 2 Amino 4 hydroxy 6 hydroxymethyl 7 8 dihydropteridine -> AMP + H+ + 2 Amino 4 hydroxy 6 hydroxymethyl 7 8 dihydropteridine diphosphate  (cytosol)
   Genes: WP_077587607.1

5. Dihydropteroate synthase (FOLD3), EC 2.5.1.15
   4-Aminobenzoate + 2 Amino 4 hydroxy 6 hydroxymethyl 7 8 dihydropteridine diphosphate -> Dihydropteroate + Diphosphate  (cytosol)
   Genes: WP_077587605.1

6. Methylenetetrahydrofolate dehydrogenase (NADP) (MTHFD), EC 1.5.1.5
   5,10-Methylenetetrahydrofolate + NADP+ <-> 5,10-Methenyltetrahydrofolate + NADPH  (cytosol)
   Genes: WP_077588905.1

7. Methenyltetrahydrofolate cyclohydrolase (MTHFC), EC 3.5.4.9
   H2O + 5,10-Methenyltetrahydrofolate <-> 10-Formyltetrahydrofolate + H+  (cytosol)
   Genes: WP_077588905.1 or WP_077590851.1

8. Methylenetetrahydrofolate dehydrogenase  NAD (MTHFD2i), EC 1.5.1.15
   5,10-Methylenetetrahydrofolate + NAD+ -> 5,10-Methenyltetrahydrofolate + NADH  (cytosol)
   Genes: WP_077588221.1

9. 5 10 methylenetetrahydrofolatereductase  NADPH (MTHFR3), EC 1.5.1.20
   2 H+ + 5,10-Methylenetetrahydrofolate + NADPH -> 5-Methyltetrahydrofolate + NADP+  (cytosol)
   Genes: WP_077591304.1

Genes: WP_077588075.1, WP_077588155.1, WP_077589418.1, WP_077587605.1, WP_077587992.1, WP_077588632.1, WP_077589046.1, WP_077589496.1, WP_077587607.1, WP_077588905.1, WP_077590851.1, WP_077588221.1, WP_077591304.1